Organism: Aquirufa antheringensis. Proteins placed by automatic annotation (unreviewed entries).

Sub-pathway: malonyl-CoA from acetyl-CoA
Step 1 of 1: biotin carboxylase (EC 6.3.4.14). Genes: accC (EWU20_04475, A0A4Q9BFR6)
  N(6)-biotinyl-L-lysyl-[protein] + hydrogencarbonate + ATP = N(6)-carboxybiotinyl-L-lysyl-[protein] + ADP + phosphate + H(+) [RHEA:13501]
Step 1 of 1: acetyl-CoA carboxytransferase (EC 2.1.3.15). Genes: accA (EWU20_07250, A0A4Q9BBC0), accD (EWU20_04335, A0A4V2IW13)
  N(6)-carboxybiotinyl-L-lysyl-[protein] + acetyl-CoA = N(6)-biotinyl-L-lysyl-[protein] + malonyl-CoA [RHEA:54728]

Pathway: malonyl-CoA biosynthesis (lipid metabolism) in Aquirufa antheringensis.
